Organism: Helopsaltes ochotensis. Proteins placed by automatic annotation (unreviewed entries).

Sub-pathway: phosphatidylcholine from phosphocholine
Step 1 of 2: choline-phosphate cytidylyltransferase (EC 2.7.7.15). Genes: Pcyt1a (LOCOCH_R03020, A0A7L1RDH9), Pcyt1b (LOCOCH_R04322, A0A7L1S3Y8)
  phosphocholine + CTP + H(+) = CDP-choline + diphosphate [RHEA:18997]

Not placed at a step:
Member. Genes: Pemt (LOCOCH_R10689, A0A7L1RP91)
  1,2-di-(9Z-octadecenoyl)-sn-glycero-3-phosphoethanolamine + S-adenosyl-L-methionine = 1,2-di-(9Z-octadecenoyl)-sn-glycero-3-phospho-N-methylethanolamine + S-adenosyl-L-homocysteine + H(+) [RHEA:70619]
  1,2-di-(9Z,12Z,15Z-octadecatrienoyl)-sn-glycero-3-phospho-N-methylethanolamine + S-adenosyl-L-methionine = 1,2-di-(9Z,12Z,15Z-octadecatrienoyl)-sn-glycero-3-phospho-N,N-dimethylethanolamine + S-adenosyl-L-homocysteine + H(+) [RHEA:70755]
  1,2-di-(9Z,12Z,15Z-octadecatrienoyl)-sn-glycero-3-phosphoethanolamine + S-adenosyl-L-methionine = 1,2-di-(9Z,12Z,15Z-octadecatrienoyl)-sn-glycero-3-phospho-N-methylethanolamine + S-adenosyl-L-homocysteine + H(+) [RHEA:70751]
  1,2-di-(9Z,12Z-octadecadienoyl)-sn-glycero-3-phospho-N,N-dimethylethanolamine + S-adenosyl-L-methionine = 1,2-di-(9Z,12Z-octadecadienoyl)-sn-glycero-3-phosphocholine + S-adenosyl-L-homocysteine + H(+) [RHEA:70747]
  1,2-di-(9Z,12Z-octadecadienoyl)-sn-glycero-3-phospho-N-methylethanolamine + S-adenosyl-L-methionine = 1,2-di-(9Z,12Z-octadecadienoyl)-sn-glycero-3-phospho-N,N-dimethylethanolamine + S-adenosyl-L-homocysteine + H(+) [RHEA:70743]
  1,2-di-(9Z,12Z,15Z-octadecatrienoyl)-sn-glycero-3-phospho-N,N-dimethylethanolamine + S-adenosyl-L-methionine = 1,2-di-(9Z,12Z,15Z-octadecatrienoyl)-sn-glycero-3-phosphocholine + S-adenosyl-L-homocysteine + H(+) [RHEA:70759]
  1,2-di-(9Z,12Z-octadecadienoyl)-sn-glycero-3-phosphoethanolamine + S-adenosyl-L-methionine = 1,2-di-(9Z,12Z-octadecadienoyl)-sn-glycero-3-phospho-N-methylethanolamine + S-adenosyl-L-homocysteine + H(+) [RHEA:70739]
  1,2-di-(9Z-octadecenoyl)-sn-glycero-3-phospho-N,N-dimethylethanolamine + S-adenosyl-L-methionine = 1,2-di-(9Z-octadecenoyl)-sn-glycero-3-phosphocholine + S-adenosyl-L-homocysteine + H(+) [RHEA:70623]
  1,2-di-(9Z-octadecenoyl)-sn-glycero-3-phospho-N-methylethanolamine + S-adenosyl-L-methionine = 1,2-di-(9Z-octadecenoyl)-sn-glycero-3-phospho-N,N-dimethylethanolamine + S-adenosyl-L-homocysteine + H(+) [RHEA:46112]
  1-hexadecanoyl-2-(4Z,7Z,10Z,13Z,16Z,19Z-docosahexaenoyl)-sn-glycero-3-phospho-N-methylethanolamine + S-adenosyl-L-methionine = 1-hexadecanoyl-2-(4Z,7Z,10Z,13Z,16Z,19Z-docosahexaenoyl)-sn-glycero-3-phospho-N,N-dimethylethanolamine + S-adenosyl-L-homocysteine + H(+) [RHEA:70767]
  1-hexadecanoyl-2-(4Z,7Z,10Z,13Z,16Z,19Z-docosahexaenoyl)-sn-glycero-3-phospho-N,N-dimethylethanolamine + S-adenosyl-L-methionine = 1-hexadecanoyl-2-(4Z,7Z,10Z,13Z,16Z,19Z-docosahexaenoyl)-sn-glycero-3-phosphocholine + S-adenosyl-L-homocysteine + H(+) [RHEA:70771]
  1-hexadecanoyl-2-(4Z,7Z,10Z,13Z,16Z,19Z-docosahexaenoyl)-sn-glycero-3-phosphoethanolamine + S-adenosyl-L-methionine = 1-hexadecanoyl-2-(4Z,7Z,10Z,13Z,16Z,19Z-docosahexaenoyl)-sn-glycero-3-phospho-N-methylethanolamine + S-adenosyl-L-homocysteine + H(+) [RHEA:70763]

Pathway: phosphatidylcholine biosynthesis (phospholipid metabolism) in Helopsaltes ochotensis.
